Lactiplantibacillus plantarum GR0512
====================================

Carbohydrate-active enzymes of this genome, by CAZy family (locus or protein name [GenBank protein]).
Taxonomy ID: 1590
Lineage: cellular organisms; Bacteria; Bacillati; Bacillota; Bacilli; Lactobacillales; Lactobacillaceae; Lactiplantibacillus
Glycoside Hydrolases (GH) in 56 proteins; GlycosylTransferases (GT) in 32 proteins; Carbohydrate Esterases (CE) in 1 proteins; Auxiliary Activitys (AA) in 1 proteins; Carbohydrate-Binding Modules (CBM) in 12 proteins

GH1 (9): JWR93_13925 [QSE52321.1]; JWR93_10680 [QSE51779.1]; JWR93_05135 [QSE53445.1]; JWR93_11590 [QSE51920.1]; JWR93_14310 [QSE52390.1]; JWR93_13930 [QSE52322.1]; JWR93_13910 [QSE52318.1]; JWR93_12080 [QSE51998.1]; JWR93_10675 [QSE51778.1]
GH2 (1): JWR93_13775 [QSE52294.1]
GH4 (1): JWR93_16090 [QSE53974.1]
GH13 (9): JWR93_15285 [QSE52571.1]; JWR93_00025 (TreC) [QSE52639.1]; JWR93_08975 [QSE51531.1]; JWR93_14670 [QSE52457.1]; JWR93_15260 [QSE52567.1]; JWR93_15350 [QSE52583.1]; JWR93_14365 [QSE52400.1]; JWR93_12420 [QSE52059.1]; JWR93_15335 [QSE52580.1]
GH20 (1): JWR93_14385 [QSE52404.1]
GH25 (3): JWR93_10830 [QSE53856.1]; JWR93_11915 [QSE51973.1]; JWR93_03525 [QSE53210.1]
GH25+CBM50 (1): JWR93_09280 [QSE53842.1]
GH31 (1): JWR93_13960 [QSE52327.1]
GH32 (3): JWR93_16180 [QSE54000.1]; JWR93_16290 [QSE54018.1]; JWR93_15325 [QSE52578.1]
GH36 (2): JWR93_15315 [QSE52576.1]; JWR93_13785 [QSE52296.1]
GH38 (2): JWR93_12495 [QSE52074.1]; JWR93_14320 [QSE52392.1]
GH42 (1): JWR93_13710 [QSE52282.1]
GH65 (4): JWR93_14685 [QSE52460.1]; JWR93_13945 [QSE52324.1]; JWR93_15295 [QSE52573.1]; JWR93_06395 [QSE53613.1]
GH73 (2): JWR93_03440 [QSE53199.1]; JWR93_10145 [QSE51700.1]
GH78 (3): JWR93_13730 [QSE52286.1]; JWR93_02575 [QSE53069.1]; JWR93_13720 [QSE52284.1]
GH92 (1): JWR93_14335 [QSE52395.1]
GH125 (1): JWR93_14325 [QSE52393.1]
GH126 (1): JWR93_01825 [QSE52946.1]
GH170 (3): JWR93_10630 [QSE51770.1]; JWR93_15585 [QSE52627.1]; JWR93_13905 [QSE52317.1]
GHnc (2): JWR93_16465 [QSE54037.1]; JWR93_12655 [QSE52100.1]
GT2 (11): JWR93_07855 [QSE53782.1]; JWR93_03945 [QSE53277.1]; JWR93_05275 [QSE53463.1]; JWR93_04075 [QSE53299.1]; JWR93_03950 [QSE53278.1]; JWR93_05550 [QSE53501.1]; JWR93_03930 [QSE53274.1]; JWR93_04080 [QSE53300.1]; JWR93_10700 [QSE51783.1]; JWR93_04040 [QSE53294.1]; JWR93_01840 [QSE53796.1]
GT2+GT2 (1): JWR93_15920 [QSE53919.1]
GT4 (12): JWR93_10185 [QSE53853.1]; JWR93_03955 [QSE53279.1]; JWR93_09645 [QSE51620.1]; JWR93_04520 [QSE53352.1]; JWR93_04335 [QSE53335.1]; JWR93_03900 (fragment) [QSE53270.1]; JWR93_07865 [QSE53783.1]; JWR93_03905 (fragment) [QSE53271.1]; JWR93_04050 [QSE53296.1]; JWR93_10955 (Asp1) [QSE53858.1]; JWR93_04525 (Asp1) [QSE53353.1]; JWR93_10960 [QSE51816.1]
GT5 (1): JWR93_14660 (GlgA) [QSE52455.1]
GT26 (1): JWR93_01280 [QSE52849.1]
GT35 (1): JWR93_14665 [QSE52456.1]
GT51 (1): JWR93_05175 [QSE53449.1]
GT111 (1): JWR93_04115 [QSE53305.1]
GT119 (1): JWR93_09085 [QSE51544.1]
GT125 (2): JWR93_04100 [QSE53302.1]; JWR93_03960 [QSE53280.1]
CE9 (1): JWR93_01270 (NagA) [QSE52847.1]
AA10 (1): JWR93_06275 [QSE53595.1]
CBM34+GH13 (1): JWR93_10585 [QSE51761.1]
CBM48+GH13 (1): JWR93_14645 (GlgB) [QSE52452.1]
CBM50 (6): JWR93_10970 [QSE51818.1]; JWR93_10965 [QSE51817.1]; JWR93_07020 [QSE53680.1]; JWR93_13520 [QSE52247.1]; JWR93_09265 [QSE51571.1]; JWR93_00195 [QSE52669.1]
CBM50+GHnc (3): JWR93_11610 [QSE53868.1]; JWR93_00190 [QSE52668.1]; JWR93_11605 [QSE51923.1]